Lipopolysaccharide biosynthesis - Fulvivirga ligni
KEGG pathway flw00540
Organism: Fulvivirga ligni (Prokaryotes > Bacteria > Bacteroidota > Fulvivirga)
Genes are placed on KEGG's reference pathway by orthology. The organism may not use every step.
Class: Metabolism > Glycan biosynthesis and metabolism

## KDO2-lipid A biosynthesis, Raetz pathway, LpxL-LpxM type (module M00060, partly present)
Step 1: UDP-N-acetyl-alpha-D-glucosamine => UDP-3-O-(3-hydroxytetradecanoyl)-N-acetylglucosamine. (3R)-3-Hydroxytetradecanoyl-[acyl-carrier protein] + UDP-N-acetyl-alpha-D-glucosamine <=> Acyl-carrier protein + UDP-3-O-(3-hydroxytetradecanoyl)-N-acetylglucosamine (R04567, EC 2.3.1.129). Catalysed by UDP-N-acetylglucosamine acyltransferase: lpxA (LVD16_08545).
Step 2: UDP-3-O-(3-hydroxytetradecanoyl)-N-acetylglucosamine => UDP-3-O-(3-hydroxytetradecanoyl)-D-glucosamine. UDP-3-O-(3-hydroxytetradecanoyl)-N-acetylglucosamine + H2O <=> UDP-3-O-(3-hydroxytetradecanoyl)-D-glucosamine + Acetate (R04587, EC 3.5.1.108). Catalysed by UDP-3-O-[3-hydroxymyristoyl] N-acetylglucosamine deacetylase / 3-hydroxyacyl-[acyl-carrier-protein] dehydratase: LVD16_08550.
Step 3: UDP-3-O-(3-hydroxytetradecanoyl)-D-glucosamine => UDP-2,3-bis(3-hydroxytetradecanoyl)glucosamine. UDP-3-O-(3-hydroxytetradecanoyl)-D-glucosamine + (3R)-3-Hydroxytetradecanoyl-[acyl-carrier protein] <=> UDP-2,3-bis(3-hydroxytetradecanoyl)glucosamine + Acyl-carrier protein (R04550, EC 2.3.1.191). Catalysed by UDP-3-O-[3-hydroxymyristoyl] glucosamine N-acyltransferase: lpxD (LVD16_08555).
Step 4: UDP-2,3-bis(3-hydroxytetradecanoyl)glucosamine => Lipid X. UDP-2,3-bis(3-hydroxytetradecanoyl)glucosamine + H2O <=> UMP + Lipid X (R04549, EC 3.6.1.54). Catalysed by UDP-2,3-diacylglucosamine hydrolase: LVD16_25820.
Step 5: UDP-2,3-bis(3-hydroxytetradecanoyl)glucosamine + Lipid X => Lipid A disaccharide. UDP-2,3-bis(3-hydroxytetradecanoyl)glucosamine + Lipid X <=> UDP + Lipid A disaccharide (R04606, EC 2.4.1.182). Catalysed by lipid-A-disaccharide synthase: lpxB (LVD16_09715).
Step 6: Lipid A disaccharide => 2,3,2'3'-Tetrakis(3-hydroxytetradecanoyl)-D-glucosaminyl-1,6-beta-D-glucosamine 1,4'-bisphosphate. ATP + Lipid A disaccharide <=> ADP + 2,3,2'3'-Tetrakis(3-hydroxytetradecanoyl)-D-glucosaminyl-1,6-beta-D-glucosamine 1,4'-bisphosphate (R04657, EC 2.7.1.130). Catalysed by tetraacyldisaccharide 4'-kinase: lpxK (LVD16_11975).
Step 7: 2,3,2'3'-Tetrakis(3-hydroxytetradecanoyl)-D-glucosaminyl-1,6-beta-D-glucosamine 1,4'-bisphosphate => 3-Deoxy-D-manno-octulosonyl-lipid IV(A). Reaction R04658. No gene is listed for this step.
Step 8: 3-Deoxy-D-manno-octulosonyl-lipid IV(A) => KDO2-lipid IVA. Reaction R05074. No gene is listed for this step.
Step 9: KDO2-lipid IVA => Lauroyl-KDO2-lipid IV(A). Dodecanoyl-[acyl-carrier protein] + KDO2-lipid IVA <=> Lauroyl-KDO2-lipid IV(A) + Acyl-carrier protein (R05146, EC 2.3.1.241). Catalysed by Kdo2-lipid IVA lauroyltransferase/acyltransferase: LVD16_05820, LVD16_19035.
Step 10: Lauroyl-KDO2-lipid IV(A) => KDO2-lipid A. Reaction R05075. No gene is listed for this step.

## Further reactions
* Octadecanoyl-[acyl-carrier protein] + H. pylori KDO2-lipid IVA <=> Stearoyl-KDO2-lipid IVA + Acyl-carrier protein (R12193, EC 2.3.1.-). Catalysed by Kdo2-lipid IVA lauroyltransferase/acyltransferase: LVD16_05820, LVD16_19035.
